Gut microbiome atlas model msp_0793: Aminoacyl-tRNA biosynthesis
Organism: unclassified Clostridiales Family XIII. Incertae Sedis (metagenomic species pangenome msp_0793)
18 reactions.
The model file names no subsystems; reactions are grouped by the subsystem or pathway that their identifiers have in BiGG, VMH, KEGG or MetaCyc, so a group may be only a fragment of its pathway.

- ATP + H+ + L-Tyrosine + tRNA(Tyr) → PPi + AMP + L-Tyrosyl-tRNA(Tyr) in the cytosol. L-Tyrosine:tRNA(Tyr) ligase (AMP-forming) (EC 6.1.1.1), no gene assigned.
- ATP + L-Alanine + H+ + tRNA(Ala) → PPi + AMP + L-Alanyl-tRNA in the cytosol. L-Alanine:tRNA(Ala) ligase (AMP-forming) (EC 6.1.1.7), no gene assigned.
- ATP + L-Arginine + H+ + tRNA(Arg) → PPi + AMP + L-Arginyl-tRNA in the cytosol. L-Arginine:tRNA(Arg) ligase (AMP-forming) (EC 6.1.1.19), no gene assigned.
- ATP + H+ + L-Asparagine + tRNA(Asn) → PPi + AMP + Asn-tRNA(Asn) in the cytosol. L-Asparagine:tRNA(Asn) ligase (AMP-forming) (EC 6.1.1.22), no gene assigned.
- ATP + H+ + L-Cysteine + tRNA(Cys) → PPi + AMP + L-Cysteinyl-tRNA(Cys) in the cytosol. L-Cysteine:tRNA(Cys) ligase (AMP-forming) (EC 6.1.1.16), no gene assigned.
- ATP + L-Glutamine + H+ + tRNA(Gln) → PPi + AMP + Gln-tRNA(Gln) in the cytosol. L-Glutamine:tRNA(Gln) ligase (AMP-forming) (EC 6.1.1.18), no gene assigned.
- ATP + Glycine + H+ + tRNA(Gly) → PPi + AMP + Glycyl-tRNA(Gly) in the cytosol. Glycine:tRNA(Gly) ligase (AMP-forming) (EC 6.1.1.14), no gene assigned.
- ATP + H+ + L-Histidine + tRNA(His) → PPi + AMP + L-Histidyl-tRNA(His) in the cytosol. L-Histidine:tRNA(His) ligase (AMP-forming) (EC 6.1.1.21), no gene assigned.
- ATP + H+ + L-Isoleucine + tRNA(Ile) → PPi + AMP + L-Isoleucyl-tRNA(Ile) in the cytosol. L-Isoleucine:tRNA(Ile) ligase (AMP-forming) (EC 6.1.1.5), no gene assigned.
- ATP + H+ + L-Leucine + tRNA(Leu) → PPi + AMP + L-Leucyl-tRNA in the cytosol. L-Leucine:tRNA(Leu) ligase (AMP-forming) (EC 6.1.1.4), no gene assigned.
- ATP + L-Methionine + H+ + tRNA(Met) → PPi + AMP + L-Methionyl-tRNA in the cytosol. L-Methionine:tRNAMet ligase (AMP-forming) (EC 6.1.1.10), no gene assigned.
- ATP + L-Phenylalanine + H+ + tRNA(Phe) → PPi + AMP + L-Phenylalanyl-tRNA(Phe) in the cytosol. L-Phenylalanine:tRNA(Ala) ligase (AMP-forming) (EC 6.1.1.20), no gene assigned.
- ATP + H+ + L-Proline + tRNA(Pro) → PPi + AMP + L-Prolyl-tRNA(Pro) in the cytosol. L-Proline:tRNA(Pro) ligase (AMP-forming) (EC 6.1.1.15), no gene assigned.
- ATP + L-Serine + tRNA(Ser) → PPi + AMP + L-Seryl-tRNA(Ser) in the cytosol. L-Serine:tRNA(Ser) ligase (AMP-forming) (EC 6.1.1.11), no gene assigned.
- ATP + L-Threonine + tRNA(Thr) → PPi + AMP + L-Threonyl-tRNA(Thr) in the cytosol. L-Threonine:tRNA(Thr) ligase (AMP-forming) (EC 6.1.1.3), no gene assigned.
- ATP + L-Tryptophan + H+ + tRNA(Trp) → PPi + AMP + L-Tryptophanyl-tRNA(Trp) in the cytosol. L-Tryptophan -tRNA(Trp) ligase (AMP-forming) (EC 6.1.1.2), no gene assigned.
- ATP + H+ + L-Valine + tRNA(Val) → PPi + AMP + L-Valyl-tRNA(Val) in the cytosol. L-Valine:tRNAVal ligase (AMP-forming) (EC 6.1.1.9), no gene assigned.
- ATP + L-Aspartate + H+ + tRNA(Asp) → PPi + AMP + L-Aspartyl-tRNA(Asp) in the cytosol. L-Aspartate:tRNA(Asp) ligase (AMP-forming) (EC 6.1.1.12, 6.1.1.23), no gene assigned.